Organism: Nocardioides turkmenicus. Proteins placed by automatic annotation (unreviewed entries).

Other members. Genes: G5C66_08985 (A0A6M1R904)

Pathway: protein glycosylation (protein modification) in Nocardioides turkmenicus.
